A KEGG organism pathway
Organism: Trichinella spiralis (Eukaryotes > Animals > other Ecdysozoa > Nematodes)
Derived from the reference map by orthology, which does not show that the pathway is active here.

Interactions and regulation (reference wiring, genes placed by orthology)
* Key: -> activation, -| inhibition, => induced expression, =| repressed expression, --- binding, -+- dissociation, ..> indirect effect, -/- lost interaction, ... state change.
* Tsp_05588 [TGFBR1]/Tsp_03569 [TGFBR1] phosphorylates Tsp_05943 [SMAD3]
* the complex of Tsp_12088 [SH3GL] + Tsp_01088 [CBL] --- Tsp_12077 [IGF1R]
* Tsp_02244 [EPN]/Tsp_00529 [EPN] --- Tsp_12077 [IGF1R]
* Tsp_01088 [CBL] ubiquitinates Tsp_12077 [IGF1R]
* Tsp_11907 [SRC] phosphorylates Tsp_03271 [CAV1]
* Tsp_04432 [EHD3] --- Tsp_08529 [RBSN]/Tsp_14197 [RBSN]
* Tsp_08529 [RBSN]/Tsp_14197 [RBSN] --- Tsp_01593 [EHD1]
* Tsp_08612 [VPS45] --- Tsp_08529 [RBSN]/Tsp_14197 [RBSN]
* Tsp_06047 [CHMP5] --- Tsp_05353 [VPS4]
* Tsp_05353 [VPS4] --- Tsp_11191 [VTA1]/Tsp_11186 [VTA1]/Tsp_11183 [VTA1]
* Tsp_11192 [CHMP1] --- the complex of Tsp_05353 [VPS4] + Tsp_11191 [VTA1]/Tsp_11186 [VTA1]/Tsp_11183 [VTA1]; Tsp_00033 [CHMP2A]/Tsp_10475 [CHMP2B]
* Tsp_03155 [HGS] --- Tsp_03939 [STAM]
* Tsp_05614 [CHMP4A_B] --- Tsp_02106 [PDCD6IP]

Genes
* Tsp_09431: phosphatidylinositol-4-phosphate 5-Kinase superfamily [K00889; EC 2.7.1.68]
* Tsp_10708: putative phospholipase D domain protein [K01115; EC 3.1.4.4]
* Tsp_08373: putative dynamin [K01528; EC 3.6.5.5]
* Tsp_04710: putative clathrin heavy chain 1 [K04646]
* Tsp_06362: AP-2 complex subunit alpha-2 [K11824]
* Tsp_08913: AP-2 complex subunit beta-1 [K11825]
* Tsp_09623: AP-2 complex subunit mu [K11826]
* Tsp_03436: AP-2 complex subunit sigma [K11827]
* Tsp_05588: TGF-beta receptor type-1 [K04674; EC 2.7.11.30]
* Tsp_03569: putative protein kinase domain protein [K04674; EC 2.7.11.30]
* Tsp_05451: zinc finger FYVE domain-containing protein 9 [K04679]
* Tsp_05943: mothers against decapentaplegic protein [K23605]
* Tsp_12077: putative receptor L domain protein [K05087; EC 2.7.10.1]
* Tsp_01088: E3 ubiquitin-protein ligase CBL-B [K04707; EC 2.3.2.27]
* Tsp_12088: putative BAR domain protein [K11247]
* Tsp_07223: amphiphysin [K12562]
* Tsp_12511: putative amphiphysin [K12562]
* Tsp_02244: putative ENTH domain protein [K12471]
* Tsp_00529: clathrin interactor 1 [K12471]
* Tsp_08615: hypothetical protein [K19366]
* Tsp_00495: G protein-coupled receptor kinase 2 [K00910; EC 2.7.11.15]
* Tsp_04009: beta-arrestin-1 [K04439]
* Tsp_06005: putative neural Wiskott-Aldrich syndrome protein [K23612]
* Tsp_03079: actin-related protein 2 [K17260]
* Tsp_10111: putative fibronectin type III domain protein [K18584]
* Tsp_08065: actin-related protein 2/3 complex subunit 1A [K05757]
* Tsp_00175: putative actin-related protein 2/3 complex subunit 2 [K05758]
* Tsp_01891: actin-related protein 2/3 complex subunit 3 [K05756]
* Tsp_06317: heat shockprotein A [K03283]
* Tsp_10471: heat shock cognate protein [K03283]
* Tsp_04130: f-actin-capping protein subunit alpha [K10364]
* Tsp_07516: f-actin-capping protein subunit beta [K10365]
* Tsp_08912: vacuolar protein sorting-associated protein 29 [K18467]
* Tsp_08917: vacuolar protein sorting-associated protein 29 [K18467]
* Tsp_09825: vacuolar protein sorting-associated protein 35 [K18468]
* Tsp_10246: putative PX domain protein [K17918]
* Tsp_08385: GTP-binding protein YPT7 [K07897; EC 3.6.5.2]
* Tsp_03155: hepatocyte growth factor-regulated tyrosine kinase substrate [K12182]
* Tsp_03939: signal transducing adapter molecule 1 [K04705]
* Tsp_03768: tumor susceptibility protein 101 protein [K12183]
* Tsp_08574: vacuolar protein sorting-associated protein 28-like protein [K12184]
* Tsp_02011: putative vacuolar protein sorting-associated protein 37B [K12185]
* Tsp_05166: vacuolar-sorting protein SNF8 [K12188]
* Tsp_04139: vacuolar protein-sorting-associated protein 36 [K12190]
* Tsp_08316: charged multivesicular body protein 6 [K12195]
* Tsp_05614: charged multivesicular body protein 4c [K12194]
* Tsp_01988: charged multivesicular body protein 3 [K12193]
* Tsp_00033: charged multivesicular body protein 2a [K12191]
* Tsp_10475: SNF7 family protein [K12192]
* Tsp_05353: vacuolar protein sorting-associating protein 4A [K12196]
* Tsp_11191: vacuolar protein sorting-associated protein VTA1 [K12199]
* Tsp_11186: hypothetical protein [K12199]
* Tsp_11183: hypothetical protein [K12199]
* Tsp_11192: charged multivesicular body protein 1b [K12197]
* Tsp_06047: charged multivesicular body protein 5 [K12198]
* Tsp_02106: putative apoptosis-linked protein 2-interacting protein X 1 [K12200]
* Tsp_05643: sorting nexin-2 [K17917]
* Tsp_09173: sorting nexin-6 [K17920]
* Tsp_12360a: sorting nexin-6 [K17920]
* Tsp_12361: hypothetical protein [K17920]
* Tsp_11907: serine/threonine-protein kinase RIO3 [K05704; EC 2.7.10.2]
* Tsp_08554: transforming protein RhoA [K04513]
* Tsp_03271: caveolin family protein [K06278]
* Tsp_04432: putative EH domain-containing protein 3 [K12476]
* Tsp_09878: zinc finger protein [K12480]
* Tsp_08529: hypothetical protein [K12481]
* Tsp_14197: hypothetical protein [K12481]
* Tsp_03441: putative RUN and FYVE domain-containing protein 2 [K12482]
* Tsp_01593: putative EH domain-containing protein 1 [K12483]
* Tsp_08612: Sec1 family protein [K12479]
* Tsp_09739: GTP-binding protein Ypt2 [K07903]
* Tsp_08052: GTP-binding protein Ypt2 [K07901]
* Tsp_01762: GTP-binding protein YPTM2 [K07876]
* Tsp_09456: GTP-binding protein Ypt3 [K07905]
* Tsp_06224: kinesin heavy chain [K10396; EC 5.6.1.3]
* Tsp_00433: putative PDZ domain protein [K04237]
* Tsp_03139: partitioning defective protein 6 [K06093]
* Tsp_11610: protein kinase C iota type [K06069; EC 2.7.11.13]
* Tsp_06113: FK506-binding protein 4 [K12487]
* Tsp_07769: phosphatidylinositol 4,5-biphosphate-dependent ARF1 GTPase-activating protein [K12488]
* Tsp_11971: putative zinc finger E-box-binding homeobox 1 [K12489]
* Tsp_12499: centaurin-gamma-1A [K12491]
* Tsp_07531: centaurin-gamma-1A [K12491]
* Tsp_10652: ADP-ribosylation factor GTPase-activating protein 3 [K12493]
* Tsp_10841: IQ motif and Sec7 domain-containing protein 1 [K12495]
* Tsp_07751: cytohesin-3 [K18441]
* Tsp_09497: putative Sec7 domain protein [K18442]
* Tsp_01654: putative Sec7 domain protein [K18443]
* Tsp_05147: ADP-ribosylation factor 1 [K07937]
* Tsp_06064: ADP-ribosylation factor 4 [K07939]

The pathway described above: Endocytosis - Trichinella spiralis
KEGG pathway tsp04144
Class: Cellular Processes > Transport and catabolism
